Organism: Algimonas arctica. Proteins placed by automatic annotation (unreviewed entries).

Sub-pathway: (R)-lactate from methylglyoxal
Step 2 of 2: hydroxyacylglutathione hydrolase (EC 3.1.2.6). Genes: gloB (GCM10009069_22360, A0A8J3CSE4)
  an S-(2-hydroxyacyl)glutathione + H2O = a 2-hydroxy carboxylate + glutathione + H(+) [RHEA:21864]

Pathway: methylglyoxal degradation (secondary metabolite metabolism) in Algimonas arctica.
